L-phenylalanine biosynthesis in Mycobacteroides chelonae

Class: Amino-acid biosynthesis. Proteins placed by automatic annotation (unreviewed entries).

Sub-pathway: phenylpyruvate from prephenate
Step 1 of 1: prephenate dehydratase (EC 4.2.1.51). Genes: pheA (BKG84_11090, A0A1S1M7Y5)
  prephenate + H(+) = 3-phenylpyruvate + CO2 + H2O [RHEA:21648]
